L-cysteine biosynthesis in Fictibacillus solisalsi

Class: Amino-acid biosynthesis. Proteins placed by automatic annotation (unreviewed entries).

Sub-pathway: L-cysteine from L-serine
Step 1 of 2: serine O-acetyltransferase (EC 2.3.1.30). Genes: SAMN04488137_5027 (A0A1H0CPE1)
  L-serine + acetyl-CoA = O-acetyl-L-serine + CoA [RHEA:24560]
Step 2 of 2: cysteine synthase (EC 2.5.1.47). Genes: SAMN04488137_2536 (A0A1G9X3F8), SAMN04488137_4908 (A0A1H0CF96)
  O-acetyl-L-serine + hydrogen sulfide = L-cysteine + acetate [RHEA:14829]
